1,6-anhydro-N-acetylmuramate degradation in Martelella mediterranea

Class: Amino-sugar metabolism. Proteins placed by automatic annotation (unreviewed entries).

Member: anhydro-N-acetylmuramic acid kinase (EC 2.7.1.170). Genes: anmK (EDC90_101126, A0A4R3NST9)
  1,6-anhydro-N-acetyl-beta-muramate + ATP + H2O = N-acetyl-D-muramate 6-phosphate + ADP + H(+) [RHEA:24952]
Member: N-acetylmuramic acid 6-phosphate etherase (EC 4.2.1.126). Genes: murQ (EDC90_101188, A0A4R3NSZ8)
  N-acetyl-D-muramate 6-phosphate + H2O = N-acetyl-D-glucosamine 6-phosphate + (R)-lactate [RHEA:26410]
